Glyoxylate cycle in Penicillium flavigenum

Class: Carbohydrate metabolism. Proteins placed by automatic annotation (unreviewed entries).

Sub-pathway: (S)-malate from isocitrate
Step 2 of 2: malate synthase (EC 2.3.3.9). Genes: PENFLA_c028G08260 (A0A1V6SQI0)
  glyoxylate + acetyl-CoA + H2O = (S)-malate + CoA + H(+) [RHEA:18181]
